AGORA2 Parabacteroides chinchillae DSM 29073, a genome-scale metabolic model of Parabacteroides chinchillae DSM 29073: subsystems with one or two reactions
Reactions are grouped by the subsystem they have in other AGORA2 strains.

- 4-nitrophenyl phosphate(2-) + H2O -> H+ + phosphate + 4-Hydroxynitrobenzene, p-Nitrophenol in the cytoplasm. 4-Nitrophenyl phosphate phosphohydrolase (EC 3.1.3.1, 3.1.3.2, 3.1.3.41), encoded by C4S38_RS06055 or C4S38_RS01030 or C4S38_RS07725.
Subsystem: Aminobenzoate degradation

- acyl carrier protein + Acetyl-CoA <-> Acetyl-ACP + CoA in the cytoplasm. Acetyl Coenzyme A Acp Transacylase (EC 2.3.1.38), encoded by (C4S38_RS00835 or C4S38_RS11950) and C4S38_RS05630.
- acyl carrier protein + Malonyl-CoA <-> CoA + Malonyl-[acyl-carrier protein] in the cytoplasm. Malonyl Coenzyme A-Acp Transacylase (EC 2.3.1.85), encoded by C4S38_RS00625.
Subsystem: Fatty acid oxidation

- (R)-Acetoin + CoA + NAD+ <-> Acetaldehyde + Acetyl-CoA + H+ + NADH in the cytoplasm. acetoin dehydrogenase complex (EC 2.3.1.190), encoded by C4S38_RS01995 and C4S38_RS01995 and C4S38_RS02000 and unknown gene.
Subsystem: Butanoate metabolism

- L-cysteinylglycine + H2O -> L-cysteine + Glycine in the cytoplasm. Alanyl Aminopeptidase (Cys-Gly) (EC 3.4.11.1, 3.4.11.2, 3.4.11.23, 3.4.13.-, 3.4.13.18), encoded by C4S38_RS11595 or C4S38_RS13050 or C4S38_RS12465 or C4S38_RS00605 or C4S38_RS00605.
- 2 Reduced glutathione + NADP+ <-> Oxidized glutathione + H+ + NADPH in the cytoplasm. glutathione disulfide reductase (EC 1.8.1.7), no gene assigned.
Subsystem: Glutathione metabolism

- L-aspartate + H+ -> beta-alanine + CO2 in the cytoplasm. Aspartate 1-Decarboxylase (EC 4.1.1.11, 4.1.1.15), encoded by C4S38_RS05860.
Subsystem: Beta-alanine metabolism

- 2-Carboxy-2,5-dihydro-5-oxofuran-2-acetate + H+ -> 5-Oxo-4,5-dihydrofuran-2-acetate + CO2 in the cytoplasm. 4-carboxymuconolactone decarboxylase (EC 4.1.1.44), encoded by C4S38_RS09705 or C4S38_RS10370.
Subsystem: Benzoate degradation

- dTTP + D-Glucose 1-phosphate + H+ -> dTDP-glucose(2-) + Diphosphate in the cytoplasm. Glucose-1-Phosphate Thymidylyltransferase (EC 2.7.7.24), encoded by C4S38_RS06700.
- dTDP-glucose(2-) -> dTDP-4-dehydro-6-deoxy-alpha-D-glucose(2-) + H2O in the cytoplasm. DTDPglucose 4, 6-Dehydratase (EC 4.2.1.46), encoded by C4S38_RS09205.
Subsystem: Nucleotide sugar metabolism

- ATP + L-glutamate + tRNA (Glu) -> AMP + L-Glutamyl-tRNA(Glu) + Diphosphate in the cytoplasm. Glutamyl-tRNA synthetase (EC 6.1.1.17), encoded by C4S38_RS13305.
Subsystem: tRNA Charging

- GTP + H2O -> 7,8-dihydroneopterin 3-triphosphate(4-) + Formate + H+ in the cytoplasm. GTP Cyclohydrolase I (EC 3.5.4.16), encoded by C4S38_RS12175.
Subsystem: Tetrahydrobiopterin metabolism

- CO2 + H2O <-> H+ + Bicarbonate in the cytoplasm. Carboxylic Acid Dissociation (EC 4.2.1.1), encoded by C4S38_RS00670.
Subsystem: Miscellaneous

- ATP [cytoplasm] + H2O [cytoplasm] + potassium [periplasm] -> ADP [cytoplasm] + H+ [periplasm] + potassium [cytoplasm] + phosphate [cytoplasm]. H+/K+ Gastric/Non-Gastric P-ATPase And ABC ATPase, periplasmatic (EC 3.6.3.10, 3.6.3.12), no gene assigned.
Subsystem: Drug metabolism

- Isopentenyl diphosphate <-> Dimethylallyl diphosphate in the cytoplasm. Isopentenyl-Diphosphate D-Isomerase (EC 5.3.3.2), encoded by C4S38_RS03835 or C4S38_RS00235.
Subsystem: Squalene and cholesterol synthesis

- H2O + Diphosphate -> H+ + 2 phosphate in the cytoplasm. Inorganic Diphosphatase (EC 3.6.1.1), no gene assigned.
- H2O + triphosphate(5-) -> H+ + phosphate + Diphosphate in the cytoplasm. Inorganic Triphosphatase (EC 3.6.1.25), no gene assigned.
Subsystem: Oxidative phosphorylation

- NADP+ + Protein dithiol <-> H+ + NADPH + Protein disulfide in the cytoplasm. NADPH protein-disulfide oxidoreductase, encoded by C4S38_RS03695.
- H2O + Peptide-L-methionine + Oxidized thioredoxin <-> Peptide-L-methionine (R)-S-oxide + Reduced thioredoxin in the cytoplasm. Peptide-methionine thioredoxin-disulfide S-oxidoreductase, encoded by C4S38_RS12545.
Subsystem: Others

- ATP + Lipoate <-> lipoyl-AMP(1-) + Diphosphate in the cytoplasm. RE1944 (EC 2.3.1.65), encoded by C4S38_RS02005.
Subsystem: Lipoate metabolism

- ATP + GTP + H2O + sulfate -> 5-adenylyl sulfate(2-) + GDP + phosphate + Diphosphate in the cytoplasm. Sulfate adenyltransferase (EC 2.7.7.4), encoded by C4S38_RS13980 and C4S38_RS13985.
- H+ + NADPH + Oxidized thioredoxin <-> NADP+ + Reduced thioredoxin in the cytoplasm. Thioredoxin reductase (EC 1.8.1.9), encoded by C4S38_RS13585.
Subsystem: Sulfur metabolism

- 2 H+ + 2 superoxide -> Hydrogen peroxide + O2 in the cytoplasm. Superoxide Dismutase (EC 1.15.1.1), encoded by C4S38_RS02200.
- Hydrogen peroxide + Reduced thioredoxin -> 2 H2O + Oxidized thioredoxin in the cytoplasm. hydrogen peroxide reductase (thioredoxin) (EC 1.11.1.7), encoded by C4S38_RS02165 or C4S38_RS10590 or C4S38_RS04880 or C4S38_RS06280.
Subsystem: ROS detoxification